Organism: Fulvimonas soli. Proteins placed by automatic annotation (unreviewed entries).

Member: dTDP-4-dehydrorhamnose 3,5-epimerase (EC 5.1.3.13). Genes: C7456_10822 (A0A316I5J1)
  dTDP-4-dehydro-6-deoxy-alpha-D-glucose = dTDP-4-dehydro-beta-L-rhamnose [RHEA:16969]
Member: dTDP-4-dehydrorhamnose reductase (EC 1.1.1.133). Genes: C7456_10823 (A0A316HYH6)
  dTDP-beta-L-rhamnose + NADP(+) = dTDP-4-dehydro-beta-L-rhamnose + NADPH + H(+) [RHEA:21796]

Pathway: dTDP-L-rhamnose biosynthesis (carbohydrate biosynthesis) in Fulvimonas soli.
